A KEGG organism pathway
Organism: Actinoplanes missouriensis (Prokaryotes > Bacteria > Actinomycetota > Actinoplanes)
Projected from a reference pathway through KEGG orthologs, so not all of it need apply to this organism.

## Reaction sequence 1
(1) 5-Phospho-alpha-D-ribose 1-diphosphate <=> 1-(5-Phospho-D-ribosyl)-ATP. 1-(5-Phospho-D-ribosyl)-ATP + Diphosphate <=> ATP + 5-Phospho-alpha-D-ribose 1-diphosphate (R01071, EC 2.4.2.17). Catalysed by ATP phosphoribosyltransferase: AMIS_61880.
(2) 1-(5-Phospho-D-ribosyl)-ATP => Phosphoribosyl-AMP. 1-(5-Phospho-D-ribosyl)-ATP + H2O <=> Phosphoribosyl-AMP + Diphosphate (R04035, EC 3.6.1.31). Catalysed by phosphoribosyl-ATP pyrophosphohydrolase: AMIS_61890.
(3) Phosphoribosyl-AMP => 5-(5-Phospho-D-ribosylaminoformimino)-1-(5-phosphoribosyl)-imidazole-4-carboxamide. Phosphoribosyl-AMP + H2O <=> 5-(5-Phospho-D-ribosylaminoformimino)-1-(5-phosphoribosyl)-imidazole-4-carboxamide (R04037, EC 3.5.4.19). Catalysed by phosphoribosyl-AMP cyclohydrolase: AMIS_15610.
(4) 5-(5-Phospho-D-ribosylaminoformimino)-1-(5-phosphoribosyl)-imidazole-4-carboxamide <=> N-(5'-Phospho-D-1'-ribulosylformimino)-5-amino-1-(5''-phospho-D-ribosyl)-4-imidazolecarboxamide (R04640, EC 5.3.1.16). Catalysed by phosphoribosyl isomerase A: AMIS_15470.
(5) N-(5'-Phospho-D-1'-ribulosylformimino)-5-amino-1-(5''-phospho-D-ribosyl)-4-imidazolecarboxamide => D-erythro-1-(Imidazol-4-yl)glycerol 3-phosphate. N-(5'-Phospho-D-1'-ribulosylformimino)-5-amino-1-(5''-phospho-D-ribosyl)-4-imidazolecarboxamide + L-Glutamine <=> D-erythro-1-(Imidazol-4-yl)glycerol 3-phosphate + 1-(5'-Phosphoribosyl)-5-amino-4-imidazolecarboxamide + L-Glutamate (R04558, EC 4.3.2.10). Catalysed by imidazole glycerol-phosphate synthase subunit HisF: hisF (AMIS_15500); imidazole glycerol-phosphate synthase subunit HisH: AMIS_15450.
(6) D-erythro-1-(Imidazol-4-yl)glycerol 3-phosphate => 3-(Imidazol-4-yl)-2-oxopropyl phosphate. D-erythro-1-(Imidazol-4-yl)glycerol 3-phosphate <=> 3-(Imidazol-4-yl)-2-oxopropyl phosphate + H2O (R03457, EC 4.2.1.19). Catalysed by imidazoleglycerol-phosphate dehydratase: AMIS_15430.
(7) 3-(Imidazol-4-yl)-2-oxopropyl phosphate <=> L-Histidinol phosphate. L-Histidinol phosphate + 2-Oxoglutarate <=> 3-(Imidazol-4-yl)-2-oxopropyl phosphate + L-Glutamate (R03243, EC 2.6.1.9). Catalysed by histidinol-phosphate aminotransferase: AMIS_10860, AMIS_15420, AMIS_77430.
(8) L-Histidinol phosphate => L-Histidinol. L-Histidinol phosphate + H2O <=> L-Histidinol + Orthophosphate (R03013, EC 3.1.3.15). Catalysed by histidinol-phosphatase (PHP family): AMIS_34300; histidinol-phosphatase: AMIS_53380, AMIS_73080.
(9) L-Histidinol => L-Histidinal. L-Histidinol + NAD+ <=> L-Histidinal + NADH + H+ (R03012, EC 1.1.1.23). Catalysed by histidinol dehydrogenase: AMIS_15410.
(10) L-Histidinal => L-Histidine. L-Histidinal + H2O + NAD+ <=> L-Histidine + NADH + H+ (R01163, EC 1.1.1.23). Catalysed by histidinol dehydrogenase: AMIS_15410.

## Reaction sequence 2 (genes listed for only part of it)
(1) L-Glutamate + L-Cysteine => gamma-L-Glutamyl-L-cysteine. ATP + L-Glutamate + L-Cysteine <=> ADP + Orthophosphate + gamma-L-Glutamyl-L-cysteine (R00894, EC 6.3.2.2). Catalysed by glutamate---cysteine ligase: AMIS_34280, AMIS_61640.
(2) New starting compound: L-Histidine => Hercynine. L-Histidine + 3 S-Adenosyl-L-methionine + H+ <=> Hercynine + 3 S-Adenosyl-L-homocysteine (R01169, EC 2.1.1.44). Catalysed by L-histidine Nalpha-methyltransferase: AMIS_61670.
(3) gamma-L-Glutamyl-L-cysteine + Hercynine => gamma-L-Glutamyl-S-(hercyn-2-yl)-L-cysteine S-oxide. Hercynine + gamma-L-Glutamyl-L-cysteine + Oxygen <=> gamma-L-Glutamyl-S-(hercyn-2-yl)-L-cysteine S-oxide + H2O (R11013, EC 1.14.99.50). Catalysed by gamma-glutamyl hercynylcysteine S-oxide synthase: AMIS_61650.
(4) gamma-L-Glutamyl-S-(hercyn-2-yl)-L-cysteine S-oxide => S-(Hercyn-2-yl)-L-cysteine S-oxide. gamma-L-Glutamyl-S-(hercyn-2-yl)-L-cysteine S-oxide + H2O <=> S-(Hercyn-2-yl)-L-cysteine S-oxide + L-Glutamate (R11021, EC 3.5.1.118). Catalysed by gamma-glutamyl hercynylcysteine S-oxide hydrolase: AMIS_61660.
(5) S-(Hercyn-2-yl)-L-cysteine S-oxide => Ergothioneine. Reaction R11023. No gene is listed for this step.

## Reaction sequence 3 (genes listed for only part of it)
(1) L-Histidine => Urocanate. L-Histidine <=> Urocanate + Ammonia (R01168, EC 4.3.1.3). Catalysed by histidine ammonia-lyase: AMIS_51520, AMIS_51560, AMIS_9500.
(2) Urocanate => 4-Imidazolone-5-propanoate. 4-Imidazolone-5-propanoate <=> Urocanate + H2O (R02914, EC 4.2.1.49). Catalysed by urocanate hydratase: AMIS_9540.
(3) 4-Imidazolone-5-propanoate => N-Formimino-L-glutamate. 4-Imidazolone-5-propanoate + H2O <=> N-Formimino-L-glutamate (R02288, EC 3.5.2.7). Catalysed by imidazolonepropionase: AMIS_9510.
(4) N-Formimino-L-glutamate => N-Formyl-L-glutamate. Reaction R02286. No gene is listed for this step.
(5) N-Formyl-L-glutamate => L-Glutamate. Reaction R00525. No gene is listed for this step.

## Further reactions
* Imidazole-4-acetaldehyde => Imidazole-4-acetate. Imidazole-4-acetaldehyde + NAD+ + H2O <=> Imidazole-4-acetate + NADH + H+ (R04065, EC 1.2.1.3). Catalysed by aldehyde dehydrogenase (NAD+): AMIS_21720, AMIS_73930, AMIS_74700.
* N-Methylhistamine => Methylimidazole acetaldehyde. N-Methylhistamine + H2O + Oxygen <=> Methylimidazole acetaldehyde + Ammonia + Hydrogen peroxide (R04674, EC 1.4.3.4). Catalysed by monoamine oxidase: AMIS_26990.

## Compounds on the reference map, across all species
L-Glutamate; 2-Oxoglutarate; L-Aspartate; 5-Phospho-alpha-D-ribose 1-diphosphate; L-Histidine; Carnosine; Histamine; N-Formimino-L-glutamate; Urocanate; L-Histidinol; N-Formyl-L-aspartate; N-Formyl-L-glutamate; L-Histidinol phosphate; N(pi)-Methyl-L-histidine; beta-Alanyl-N(pi)-methyl-L-histidine; 3-(Imidazol-4-yl)-2-oxopropyl phosphate; L-Histidinal; 1-(5-Phospho-D-ribosyl)-ATP; Phosphoribosyl-AMP; Imidazole-4-acetate; Imidazol-5-yl-pyruvate; N-Formimino-L-aspartate; 4-Imidazolone-5-propanoate; 1-(5-Phosphoribosyl)imidazole-4-acetate; D-erythro-1-(Imidazol-4-yl)glycerol 3-phosphate; 1-(5'-Phosphoribosyl)-5-amino-4-imidazolecarboxamide; 5-(5-Phospho-D-ribosylaminoformimino)-1-(5-phosphoribosyl)-imidazole-4-carboxamide; N-(5'-Phospho-D-1'-ribulosylformimino)-5-amino-1-(5''-phospho-D-ribosyl)-4-imidazolecarboxamide; N-Methylhistamine; Imidazole-4-acetaldehyde; (1-Ribosylimidazole)-4-acetate; 4-Imidazolone-5-acetate; 4-(beta-Acetylaminoethyl)imidazole; Hydantoin-5-propionate; Imidazole lactate; Ergothioneine; Thiourocanic acid; 4-Oxoglutaramate; Hercynine; Methylimidazole acetaldehyde; Methylimidazoleacetic acid; N-Carbamyl-L-glutamate; Isoglutamine; Formylisoglutamine; Dihydrourocanate; S-(Hercyn-2-yl)-L-cysteine S-oxide; gamma-L-Glutamyl-S-(hercyn-2-yl)-L-cysteine S-oxide

Name of this pathway: Histidine metabolism - Actinoplanes missouriensis
KEGG pathway ams00340
Class: Metabolism > Amino acid metabolism

## Modules complete in this genome
* Histidine biosynthesis, PRPP => histidine (M00026)

## Related pathways
* Pentose phosphate pathway; Purine metabolism; Alanine, aspartate and glutamate metabolism
